Sulfur relay system - Citrobacter pasteurii
KEGG pathway cpar04122
Organism: Citrobacter pasteurii (Prokaryotes > Bacteria > Enterobacteria > Citrobacter)
Derived from the reference map by orthology, which does not show that the pathway is active here.
Class: Genetic Information Processing > Folding, sorting and degradation

Interactions and regulation (reference wiring, genes placed by orthology):
Key: -> activation, -| inhibition, => induced expression, =| repressed expression, --- binding, -+- dissociation, ..> indirect effect, -/- lost interaction, ... state change.
CUC49_13040 [iscS] -> CUC49_12990 [TST]
CUC49_13040 [iscS] -> CUC49_17865 [tusA]
CUC49_17865 [tusA] -> CUC49_17325 [tusD]
CUC49_17325 [tusD] -> CUC49_17320 [tusC]; CUC49_04550 [tusE]
CUC49_04550 [tusE] -> mnmA (binding/association)
moaD --- moeB
moaD -> CUC49_03735 [MOCS2B]
CUC49_06275 [ynjE] is linked to CUC49_13040 [iscS] (relation type not given)
CUC49_13040 [iscS] -> moeB
CUC49_17315 [tusB] -> CUC49_17320 [tusC]
CUC49_13040 [iscS] -> CUC49_01855 [thiI]
CUC49_01855 [thiI] --- CUC49_20605 [thiF]
CUC49_20600 [thiS] -> CUC49_20605 [thiF]

Genes:
CUC49_13040: IscS subfamily cysteine desulfurase [K04487; EC 2.8.1.7]
CUC49_12990: 3-mercaptopyruvate sulfurtransferase [K01011; EC 2.8.1.1, 2.8.1.2]
CUC49_17865: sulfurtransferase TusA [K04085; EC 2.8.1.-]
CUC49_17315: sulfurtransferase TusB [K07237]
CUC49_17320: sulfurtransferase complex subunit TusC [K07236]
CUC49_17325: sulfurtransferase TusD [K07235; EC 2.8.1.-]
CUC49_04550: sulfurtransferase TusE [K11179; EC 2.8.1.-]
mnmA (CUC49_05930): tRNA 2-thiouridine(34) synthase MnmA [K00566; EC 2.8.1.13]
CUC49_03735: molybdopterin synthase catalytic subunit MoaE [K03635; EC 2.8.1.12]
CUC49_03715: GTP 3',8-cyclase MoaA [K03639; EC 4.1.99.22]
moaD (CUC49_03730): molybdopterin synthase sulfur carrier subunit [K03636]
CUC49_06275: sulfurtransferase [K21028; EC 2.8.1.11]
moeB (CUC49_03945): molybdopterin-synthase adenylyltransferase MoeB [K21029; EC 2.7.7.80]
moaC (CUC49_03725): cyclic pyranopterin monophosphate synthase MoaC [K03637; EC 4.6.1.17]
CUC49_00040: molybdopterin adenylyltransferase [K03831; EC 2.7.7.75]
moaB (CUC49_03720): molybdenum cofactor biosynthesis protein B [K03638; EC 2.7.7.75]
CUC49_01855: tRNA 4-thiouridine(8) synthase ThiI [K03151; EC 2.8.1.4]
CUC49_20600: sulfur carrier protein ThiS [K03154]
CUC49_20605: molybdopterin-synthase adenylyltransferase MoeB [K03148; EC 2.7.7.73]
